L-valine biosynthesis in Caldicellulosiruptor hydrothermalis 108

Class: Amino-acid biosynthesis. Proteins placed by automatic annotation (unreviewed entries).

Sub-pathway: L-valine from pyruvate
Step 1 of 4: acetolactate synthase (EC 2.2.1.6). Genes: Calhy_2167 (E4Q7V7), Calhy_2168 (E4Q7V8), Calhy_1989 (E4QE08)
  2 pyruvate + H(+) = (2S)-2-acetolactate + CO2 [RHEA:25249]
Step 2 of 4: ketol-acid reductoisomerase (NADP(+)) (EC 1.1.1.86); ketol-acid reductoisomerase [NAD(P)(+)] (EC 1.1.1.383). Genes: ilvC (Calhy_2166, E4Q7V6)
  (2R)-2,3-dihydroxy-3-methylbutanoate + NADP(+) = (2S)-2-acetolactate + NADPH + H(+) [RHEA:22068]
  (2R,3R)-2,3-dihydroxy-3-methylpentanoate + NADP(+) = (S)-2-ethyl-2-hydroxy-3-oxobutanoate + NADPH + H(+) [RHEA:13493]
Step 3 of 4: dihydroxy-acid dehydratase (EC 4.2.1.9). Genes: ilvD (Calhy_1990, E4QE09)
  (2R)-2,3-dihydroxy-3-methylbutanoate = 3-methyl-2-oxobutanoate + H2O [RHEA:24809]
  (2R,3R)-2,3-dihydroxy-3-methylpentanoate = (S)-3-methyl-2-oxopentanoate + H2O [RHEA:27694]
Step 4 of 4: branched-chain-amino-acid transaminase (EC 2.6.1.42). Genes: ilvE (Calhy_1991, E4QE82)
  L-leucine + 2-oxoglutarate = 4-methyl-2-oxopentanoate + L-glutamate [RHEA:18321]
  L-valine + 2-oxoglutarate = 3-methyl-2-oxobutanoate + L-glutamate [RHEA:24813]
  L-isoleucine + 2-oxoglutarate = (S)-3-methyl-2-oxopentanoate + L-glutamate [RHEA:24801]
